Tetrahydrofolate interconversion in Pseudomonas bharatica CSV86

Class: One-carbon metabolism. Proteins placed by automatic annotation (unreviewed entries).

Member: glycine hydroxymethyltransferase (EC 2.1.2.1). Genes: glyA (CSV86_028195, L1LVZ5), glyA (CSV86_021675, L1M136)
  (6R)-5,10-methylene-5,6,7,8-tetrahydrofolate + glycine + H2O = (6S)-5,6,7,8-tetrahydrofolate + L-serine [RHEA:15481]
Member: methylenetetrahydrofolate reductase (NADH) (EC 1.5.1.54); methylenetetrahydrofolate reductase [NAD(P)H] (EC 1.5.1.20). Genes: CSV86_021520 (L1LT75), metF (CSV86_023555, L1M112)
  (6S)-5-methyl-5,6,7,8-tetrahydrofolate + NAD(+) = (6R)-5,10-methylene-5,6,7,8-tetrahydrofolate + NADH + H(+) [RHEA:19821]
Member: methylenetetrahydrofolate dehydrogenase (NADP(+)) (EC 1.5.1.5); methenyltetrahydrofolate cyclohydrolase (EC 3.5.4.9). Genes: folD (CSV86_014920, L1LW73), folD (CSV86_030550, L1M7E6)
  (6R)-5,10-methylene-5,6,7,8-tetrahydrofolate + NADP(+) = (6R)-5,10-methenyltetrahydrofolate + NADPH [RHEA:22812]
  (6R)-5,10-methenyltetrahydrofolate + H2O = (6R)-10-formyltetrahydrofolate + H(+) [RHEA:23700]
